MapMan bin: Vesicle trafficking > endocytic trafficking > Retromer-mediated protein recycling > regulatory factor (SNX1)
Species: Setaria italica
Database: MapMan bin assignment (PLAZA 5.0)
Identifier: 22.4.2.2
Parent bin: Vesicle trafficking > endocytic trafficking > Retromer-mediated protein recycling

Genes assigned to this bin (1):
- Seita.5G391000
